Carbohydrate metabolism > oxidative pentose phosphate pathway > oxidative phase > glucose-6-phosphate dehydrogenase
Quercus lobata, MapMan bin assignment (PLAZA 5.0)

Identifier: 3.9.1.1
Parent bin: Carbohydrate metabolism > oxidative pentose phosphate pathway > oxidative phase

Genes assigned to this bin (7):
- QL08p028073
- QL08p028061
- LOC115981889 (inactive glucose-6-phosphate 1-dehydrogenase 4, chloroplastic-like)
- LOC115981790 (inactive glucose-6-phosphate 1-dehydrogenase 4, chloroplastic-like)
- LOC115987935 (glucose-6-phosphate 1-dehydrogenase, chloroplastic-like)
- G6PD5 (glucose-6-phosphate dehydrogenase 5)
- G6PD2 (glucose-6-phosphate dehydrogenase 2)
